MapMan bin: Vesicle trafficking > post-Golgi trafficking > clathrin coated vesicle (CCV) machinery > CCV plasma membrane detachment > dynamin (DRP2)
Species: Phyllostachys edulis
Database: MapMan bin assignment (PLAZA 5.0)
Identifier: 22.3.1.9.1
Parent bin: Vesicle trafficking > post-Golgi trafficking > clathrin coated vesicle (CCV) machinery > CCV plasma membrane detachment

Genes assigned to this bin (5):
- PH02Gene07327
- PH02Gene40209
- PH02Gene04870
- PH02Gene05254
- PH02Gene01093
